AGORA2 Rodentibacter pneumotropicus DSM 21403: Pentose phosphate pathway
Organism: Rodentibacter pneumotropicus DSM 21403
23 reactions and 20 genes.

1. 5-dehydro-D-gluconate reductase, EC 1.1.1.69
   5-Dehydro-D-gluconate + proton + Nicotinamide adenine dinucleotide phosphate - reduced <=> D-gluconate + Nicotinamide adenine dinucleotide phosphate  (cytosol)
   Genes: A3GE_RS0109590

2. D-Glucono-1,5-lactone lactonohydrolase, EC 3.1.1.17
   Gluconolactone + Water <=> D-gluconate + proton  (cytosol)
   Genes: A3GE_RS0103845

3. gluconokinase, EC 2.7.1.12
   ATP + D-gluconate => 6-Phospho-D-gluconate + ADP + proton  (cytosol)
   Genes: A3GE_RS0109580

4. Phosphogluconate Dehydrogenase, EC 1.1.1.351, 1.1.1.44
   6-Phospho-D-gluconate + Nicotinamide adenine dinucleotide phosphate => Carbon dioxide + Nicotinamide adenine dinucleotide phosphate - reduced + D-ribulose 5-phosphate(2-)  (cytosol)
   Genes: A3GE_RS0109160

5. Ribulose 5-Phosphate 3-Epimerase, EC 5.1.3.1
   D-ribulose 5-phosphate(2-) <=> D-xylulose 5-phosphate(2-)  (cytosol)
   Genes: A3GE_RS0109140

6. Transketolase, EC 2.2.1.1
   alpha-D-Ribose 5-phosphate + D-xylulose 5-phosphate(2-) <=> Glyceraldehyde 3-phosphate + Sedoheptulose 7-phosphate  (cytosol)
   Genes: A3GE_RS0100815

7. 2-Deoxy-D-ribose-5-phosphate acetaldehyde-lyase, EC 4.1.2.4
   2-deoxy-D-ribose 5-phosphate(2-) <=> Acetaldehyde + Glyceraldehyde 3-phosphate  (cytosol)
   Genes: A3GE_RS0109360 or A3GE_RS0105220

8. 2-dehydro-3-deoxy-D-gluconate-6-phosphate, EC 4.1.2.14
   2-Dehydro-3-deoxy-D-gluconate 6-phosphate <=> Glyceraldehyde 3-phosphate + Pyruvate  (cytosol)
   Genes: A3GE_RS0109710 and A3GE_RS0109710

9. Transaldolase, EC 2.2.1.2
   Glyceraldehyde 3-phosphate + Sedoheptulose 7-phosphate <=> D-Erythrose 4-phosphate + D-Fructose 6-phosphate  (cytosol)
   Genes: A3GE_RS0110550

10. Sedoheptulose 1,7-bisphosphate D-glyceraldehyde-3-phosphate-lyase, EC 4.1.2.13
   Sedoheptulose 1,7-bisphosphate <=> Dihydroxyacetone phosphate + D-Erythrose 4-phosphate  (cytosol)
   Genes: A3GE_RS0105630

11. Transketolase, EC 2.2.1.1
   D-Erythrose 4-phosphate + D-xylulose 5-phosphate(2-) <=> D-Fructose 6-phosphate + Glyceraldehyde 3-phosphate  (cytosol)
   Genes: A3GE_RS0100815

12. ATPSedoheptulose 7-phosphate 1-phosphotransferase, EC 2.7.1.11
   ATP + Sedoheptulose 7-phosphate => ADP + proton + Sedoheptulose 1,7-bisphosphate  (cytosol)
   Genes: A3GE_RS0101025

13. Ribose-5-Phosphate Isomerase, EC 5.3.1.6
   alpha-D-Ribose 5-phosphate <=> D-ribulose 5-phosphate(2-)  (cytosol)
   Genes: A3GE_RS0109115

14. phosphogluconate dehydrogenase, NAD-dependent
   6-Phospho-D-gluconate + Nicotinamide adenine dinucleotide => Carbon dioxide + Nicotinamide adenine dinucleotide - reduced + D-ribulose 5-phosphate(2-)  (cytosol)
   Genes: A3GE_RS0109160

15. Deoxyribokinase, EC 2.7.1.15
   ATP + 2-deoxy-D-ribose => 2-deoxy-D-ribose 5-phosphate(2-) + ADP + proton  (cytosol)
   Genes: A3GE_RS0105215 or A3GE_RS0103460

16. beta-D-Glucose-6-phosphateNADP+ 1-oxoreductase, EC 1.1.1.49
   beta-D-glucose 6-phosphate + Nicotinamide adenine dinucleotide phosphate <=> 6-phospho-D-glucono-1,5-lactone + proton + Nicotinamide adenine dinucleotide phosphate - reduced  (cytosol)
   Genes: A3GE_RS0109185

17. 6-Phosphogluconolactonase, EC 3.1.1.31
   6-phospho-D-glucono-1,5-lactone + Water => 6-Phospho-D-gluconate + proton  (cytosol)
   Genes: A3GE_RS0109180

18. glucose 6-phosphate dehydrogenase
   D-Glucose 6-phosphate + Nicotinamide adenine dinucleotide phosphate => 6-phospho-D-glucono-1,5-lactone + proton + Nicotinamide adenine dinucleotide phosphate - reduced  (cytosol)
   Genes: A3GE_RS0109185

19. L-idonate 5-dehydrogenase, EC 1.1.1.264
   5-Dehydro-D-gluconate + proton + Nicotinamide adenine dinucleotide - reduced <=> L-Idonate + Nicotinamide adenine dinucleotide  (cytosol)
   Genes: A3GE_RS0109585

20. L-indonate 5-dehydrogenase (NADP), EC 1.1.1.264
   5-Dehydro-D-gluconate + proton + Nicotinamide adenine dinucleotide phosphate - reduced => L-Idonate + Nicotinamide adenine dinucleotide phosphate  (cytosol)
   Genes: A3GE_RS0109585

21. Ribokinase, EC 2.7.1.15
   ATP + D-ribose => ADP + proton + alpha-D-Ribose 5-phosphate  (cytosol)
   Genes: A3GE_RS0105215 or A3GE_RS0103460

22. Phosphoribosylpyrophosphate Synthetase, EC 2.7.6.1
   ATP + alpha-D-Ribose 5-phosphate <=> AMP + proton + 5-Phospho-alpha-D-ribose 1-diphosphate  (cytosol)
   Genes: A3GE_RS0108480

23. Xylulokinase, EC 2.7.1.17
   ATP + D-xylulose => ADP + proton + D-xylulose 5-phosphate(2-)  (cytosol)
   Genes: A3GE_RS0105255